L-valine biosynthesis

Organism: Prunus persica
Source: PpersicaCyc enzyme list, placed on PMN pathways by enzyme name (computationally predicted pathway/genome database)

Steps:
1. H+ + 2 pyruvate => (S)-2-acetolactate + CO2 (EC 2.2.1.6; ACETOLACTSYN-RXN)
   enzyme: acetolactate synthase, encoded by Prupe.5G132200, Prupe.2G085500, Prupe.5G043100, Prupe.8G001300, Prupe.7G268500, Prupe.4G067100
2. (S)-2-acetolactate + NADPH + H+ => (2R)-2,3-dihydroxy-3-methylbutanoate + NADP+ (EC 1.1.1.86; ACETOLACTREDUCTOISOM-RXN)
   enzyme: (2R)-2,3-dihydroxy-3-methylbutanoate:NADP+ oxidoreductase (isomerizing), encoded by Prupe.3G122300
3. (2R)-2,3-dihydroxy-3-methylbutanoate => 3-methyl-2-oxobutanoate + H2O (EC 4.2.1.9; DIHYDROXYISOVALDEHYDRAT-RXN)
   enzyme: 2,3-dihydroxy-isovalerate dehydratase, encoded by Prupe.1G003100
4. L-glutamate + 3-methyl-2-oxobutanoate <=> L-valine + 2-oxoglutarate (EC 2.6.1.42; BRANCHED-CHAINAMINOTRANSFERVAL-RXN)
   no enzyme is linked to this step in the database

Genes (8): Prupe.5G132200, Prupe.2G085500, Prupe.5G043100, Prupe.8G001300, Prupe.7G268500, Prupe.4G067100, Prupe.3G122300, Prupe.1G003100

Identifier: VALSYN-PWY
Pathway class: L-valine Biosynthesis
Part of: superpathway of branched chain amino acid biosynthesis; superpathway of isoleucine and valine biosynthesis
Linked pathways: 3-methyl-2-oxobutanoate -> phosphopantothenate biosynthesis I -> L-alanine biosynthesis I -> L-leucine biosynthesis
Evidence in the reference record: experimental

Summary (from the reference record of this pathway):
All three branched-chain amino acids, leucine, isoleucine and valine, are essential amino acids, which human and animals must obtain from their diet. The biosynthesis pathways in plants are largely inferred from microbial pathways. Valine and leucine are both derived from pyruvate. Their biosynthesis shares the same initial steps. On the other hand, isoleucine is derived from threonine. However, the isoleucine biosynthesis pathway is almost parallel to valine biosynthesis, except for its first step which involves a threonine deaminase. These two pathways share four common enzymes, each enzyme has dual substrate specificity. Many steps in the branched-chain amino acid biosynthesis pathways are commercially significant targets for herbicides. They include threonine deaminase, acetolactate synthase, and ketol-acid reductoisomerase. This pathway occurs in plastids.
